L-phenylalanine degradation in Catharus fuscescens

Class: Amino-acid degradation. Proteins placed by automatic annotation (unreviewed entries).

Sub-pathway: acetoacetate and fumarate from L-phenylalanine
Step 1 of 6: phenylalanine 4-monooxygenase (EC 1.14.16.1). Genes: Pah (CATFUS_R02477, A0A7L2DGQ4)
  (6R)-L-erythro-5,6,7,8-tetrahydrobiopterin + L-phenylalanine + O2 = (4aS,6R)-4a-hydroxy-L-erythro-5,6,7,8-tetrahydrobiopterin + L-tyrosine [RHEA:20273]
Step 2 of 6: tyrosine transaminase (EC 2.6.1.5); aromatic-amino-acid transaminase (EC 2.6.1.57). Genes: Tat (CATFUS_R01973, A0A7L2CI12)
  L-tyrosine + 2-oxoglutarate = 3-(4-hydroxyphenyl)pyruvate + L-glutamate [RHEA:15093]
Step 4 of 6: homogentisate 1,2-dioxygenase (EC 1.13.11.5). Genes: Hgd (CATFUS_R08640, A0A7L2DJ42)
  homogentisate + O2 = 4-maleylacetoacetate + H(+) [RHEA:15449]
Step 5 of 6: maleylacetoacetate isomerase (EC 5.2.1.2); glutathione transferase (EC 2.5.1.18). Genes: Gstz1 (CATFUS_R03599, A0A7L2DNH3)
  4-maleylacetoacetate = 4-fumarylacetoacetate [RHEA:14817]
  RX + glutathione = an S-substituted glutathione + a halide anion + H(+) [RHEA:16437]
Step 6 of 6: fumarylacetoacetase (EC 3.7.1.2). Genes: Fah (CATFUS_R12764, A0A7L2DME3)
  4-fumarylacetoacetate + H2O = acetoacetate + fumarate + H(+) [RHEA:10244]
